Pentose phosphate pathway in Rhodococcus coprophilus

Class: Carbohydrate degradation. Proteins placed by automatic annotation (unreviewed entries).

Sub-pathway: D-glyceraldehyde 3-phosphate and beta-D-fructose 6-phosphate from D-ribose 5-phosphate and D-xylulose 5-phosphate (non-oxidative stage)
Step 2 of 3: transaldolase (EC 2.2.1.2). Genes: tal (NCTC10994_00599, A0A2X4TN50)
  D-sedoheptulose 7-phosphate + D-glyceraldehyde 3-phosphate = D-erythrose 4-phosphate + beta-D-fructose 6-phosphate [RHEA:17053]

Sub-pathway: D-ribulose 5-phosphate from D-glucose 6-phosphate (oxidative stage)
Step 1 of 3: glucose-6-phosphate dehydrogenase (NADP(+)) (EC 1.1.1.49); glucose-6-phosphate dehydrogenase [NAD(P)(+)] (EC 1.1.1.363). Genes: zwf4 (NCTC10994_00600, A0A2X4TMR7)
  D-glucose 6-phosphate + NADP(+) = 6-phospho-D-glucono-1,5-lactone + NADPH + H(+) [RHEA:15841]
Step 2 of 3: 6-phosphogluconolactonase (EC 3.1.1.31). Genes: pgl (NCTC10994_00602, A0A2X4TR29)
  6-phospho-D-glucono-1,5-lactone + H2O = 6-phospho-D-gluconate + H(+) [RHEA:12556]
Step 3 of 3: phosphogluconate dehydrogenase (NADP(+)-dependent, decarboxylating) (EC 1.1.1.44). Genes: yqjI_1 (NCTC10994_00369, A0A2X4TQH4)
  6-phospho-D-gluconate + NADP(+) = D-ribulose 5-phosphate + CO2 + NADPH [RHEA:10116]
